Organism: Volvox africanus. Proteins placed by automatic annotation (unreviewed entries).

Sub-pathway: UMP from uridine
Step 1 of 1: uridine/cytidine kinase (EC 2.7.1.48). Genes: Vafri_7236 (A0A8J4B1N7)
  uridine + ATP = UMP + ADP + H(+) [RHEA:16825]
  cytidine + ATP = CMP + ADP + H(+) [RHEA:24674]

Not placed at a step:
Other members. Genes: Vafri_5056 (A0A8J4AVI8)

Pathway: UMP biosynthesis via salvage pathway (pyrimidine metabolism) in Volvox africanus.
